MapMan bin: Protein homeostasis > ubiquitin-proteasome system > ubiquitin-fold protein conjugation > SUMO conjugation (sumoylation) > SUMO activating E1 heterodimer > small component SAE1
Species: Beta vulgaris
Database: MapMan bin assignment (PLAZA 5.0)
Identifier: 19.2.2.2.2.1
Parent bin: Protein homeostasis > ubiquitin-proteasome system > ubiquitin-fold protein conjugation > SUMO conjugation (sumoylation) > SUMO activating E1 heterodimer

Genes assigned to this bin (1):
- EL10Ac2g03710
